Vitamin B6 metabolism - Staphylococcus aureus subsp. aureus Newman
KEGG pathway sae00750
Organism: Staphylococcus aureus subsp. aureus Newman (Prokaryotes > Bacteria > Bacilli > Staphylococcus)
Genes are placed on KEGG's reference pathway by orthology. The organism may not use every step.
Class: Metabolism > Metabolism of cofactors and vitamins

Reactions:
  D-Ribose 5-phosphate + D-Glyceraldehyde 3-phosphate + L-Glutamine => Pyridoxal phosphate. D-Ribose 5-phosphate + D-Glyceraldehyde 3-phosphate + L-Glutamine <=> Pyridoxal phosphate + L-Glutamate + 3 H2O + Orthophosphate (R10089, EC 4.3.3.6). Catalysed by pyridoxal 5'-phosphate synthase pdxS subunit: NWMN_0481; pyridoxal 5'-phosphate synthase pdxT subunit: NWMN_0482.
  O-Phospho-4-hydroxy-L-threonine => 4-Hydroxy-L-threonine. O-Phospho-4-hydroxy-L-threonine + H2O <=> 4-Hydroxy-L-threonine + Orthophosphate (R05086, EC 4.2.3.1). Catalysed by threonine synthase: thrC (NWMN_1241).
  Pyridoxal => Pyridoxal phosphate. ATP + Pyridoxal <=> ADP + Pyridoxal phosphate (R00174, EC 2.7.1.35). Catalysed by pyridoxine kinase: thiD (NWMN_0543).
  Pyridoxine => Pyridoxine phosphate. ATP + Pyridoxine <=> ADP + Pyridoxine phosphate (R01909, EC 2.7.1.35). Catalysed by pyridoxine kinase: thiD.
  Pyridoxamine => Pyridoxamine phosphate. ATP + Pyridoxamine <=> ADP + Pyridoxamine phosphate (R02493, EC 2.7.1.35). Catalysed by pyridoxine kinase: thiD.

Modules complete in this genome:
  Pyridoxal phosphate biosynthesis, R5P + glyceraldehyde-3P + glutamine => pyridoxal-P (M00916)
